Tbc1d7
Organism: Rattus norvegicus (translated from human by orthology)
Evidence: text mining, prediction, high-throughput screens or automatic expansion of pathway diagrams; not curated as such by hand
Identifier: A0A8I5ZX17

Text-mined or predicted regulation:
1. E2f4 regulates transcription of Tbc1d7 [HTRIdb, PAZAR, DoRothEA confidence D; PMID 17531812]
2. Transcription factors without a cited paper, each regulates transcription of Tbc1d7: A0A8I5ZMQ8, Egr1, Ets1, Fos, Foxa1, Gata2, Gata3, Hnf4a, Mitf [PAZAR, DoRothEA confidence D]; A6HJ62 [ReMap, DoRothEA confidence D]